Clusters of the STRING functional association network
Organism: Acidithiobacillus caldus SM-1

Mixed, incl. Exodeoxyribonuclease V complex, and Putative DNA-binding domain: recD, recB, recC, ATC_RS01270, ATC_RS01275, ATC_RS01280, ATC_RS01285, recD2
Mixed, incl. Citrate transporter, and FeS cluster biogenesis: erpA, ATC_RS01350, feoB, ATC_RS01360, ATC_RS01385, ATC_RS01390
Mixed, incl. Protein of unknown function (DUF692), and Sigma-70, region 4: Atc_0541, ATC_RS05325, ATC_RS05330, ATC_RS05335, bufB, ATC_RS05345, ATC_RS05350, ATC_RS05355, Atc_1076, Atc_1912
Uncharacterised protein family UPF0276, and Putative DNA-binding domain: Atc_0541, ATC_RS05335, bufB, ATC_RS05345, ATC_RS05355
Potassium transport, and Putative beta-barrel porin-2, OmpL-like. bbp2: ATC_RS17855, kdpF, kdpA, kdpB, kdpC, ATC_RS00680, ATC_RS00685, Atc_0143, ATC_RS00695, kdpA-2, kdpB-2, kdpC-2
Potassium transport: kdpF, kdpA, kdpB, kdpC, kdpA-2, kdpB-2, kdpC-2
Mostly uncharacterized, incl. Acetyltransferase (GNAT) domain, and DNA-binding transcription factor activity: ATC_RS00750, ATC_RS00755, ATC_RS00760, Atc_0158, ATC_RS03405, tsaC, ATC_RS03435, ATC_RS04850, ATC_RS04855, ATC_RS04860, ATC_RS04865, ATC_RS18030, ATC_RS17290, ATC_RS17885, ATC_RS04875, Cyanoglobin, nfsA, ATC_RS05555, ATC_RS05560, sppA, ATC_RS07215, ATC_RS08250, ATC_RS08255, ATC_RS08970, Atc_1806, ATC_RS08980, ATC_RS08985, ATC_RS08990, ATC_RS08995, ATC_RS10370, Atc_2079, Atc_2719, ATC_RS13595, ATC_RS13600
Mostly uncharacterized, incl. Peptidase S49, and Nitroreductase: ATC_RS03405, tsaC, ATC_RS03435, ATC_RS04850, ATC_RS04855, ATC_RS04860, ATC_RS04865, ATC_RS18030, ATC_RS17290, ATC_RS17885, ATC_RS04875, Cyanoglobin, nfsA, sppA, ATC_RS07215, ATC_RS10370, Atc_2079, Atc_2719, ATC_RS13595, ATC_RS13600
Mixed, incl. NADPH dehydrogenase YqjM-like, and DNA-binding HTH domain, TetR-type: ATC_RS04850, ATC_RS04855, ATC_RS04860, ATC_RS04865, ATC_RS18030, ATC_RS17290, ATC_RS17885
Mixed, incl. Peptidase S49, and Nitrogen utilization: ATC_RS03405, tsaC, ATC_RS03435, sppA, ATC_RS07215, ATC_RS10370, Atc_2079, Atc_2719, ATC_RS13595, ATC_RS13600
Mixed, incl. Peptidase S49, and Aldo/keto reductase family: sppA, ATC_RS07215, Atc_2719, ATC_RS13595, ATC_RS13600
Mixed, incl. Nitrogen utilization, and Telomere recombination: ATC_RS03405, tsaC, ATC_RS03435, ATC_RS10370, Atc_2079
Mostly uncharacterized, incl. DJ-1/PfpI, and Sporulation: ATC_RS00750, ATC_RS00755, ATC_RS00760, Atc_0158, ATC_RS08250, ATC_RS08255, ATC_RS08970, Atc_1806, ATC_RS08980, ATC_RS08985, ATC_RS08990, ATC_RS08995
Mixed, incl. MarR-type HTH domain, and Alkylhydroperoxidase AhpD core: ATC_RS08970, Atc_1806, ATC_RS08980, ATC_RS08985, ATC_RS08990, ATC_RS08995
Mixed, incl. RNA polymerase sigma-70 like, and Negative regulation of RNA metabolic process: ATC_RS01450, ATC_RS01455, ATC_RS01460, ATC_RS01465, ATC_RS05210, ATC_RS08360, ATC_RS08365, ATC_RS09305, ATC_RS09315, ATC_RS09320, ATC_RS09325, ATC_RS09330, ATC_RS09335, Atc_1876, ATC_RS09585, Atc_1930, ATC_RS09595, dsbD, cutA, ATC_RS09825, Cyanoglobin-2, ATC_RS09835, Atc_1979, Atc_1980, ATC_RS09855, ATC_RS11525, rpoE
Mixed, incl. RNA polymerase sigma-70 like, and Sigma factor antagonist activity: ATC_RS01450, ATC_RS01455, ATC_RS01460, ATC_RS01465, ATC_RS08360, ATC_RS08365, ATC_RS09305, ATC_RS09315, ATC_RS09320, ATC_RS09325, ATC_RS09330, ATC_RS09335, Atc_1876, ATC_RS11525, rpoE
RNA polymerase sigma-70 like, and Sigma factor antagonist activity: ATC_RS01450, ATC_RS01455, ATC_RS01460, ATC_RS01465, ATC_RS08360, ATC_RS08365, ATC_RS11525, rpoE
Mixed, incl. RNA polymerase sigma factor 70, region 4 type 2, and Negative regulation of RNA metabolic process: ATC_RS09315, ATC_RS09320, ATC_RS09325, ATC_RS09330, ATC_RS09335
Mixed, incl. Nitrogen regulatory PII-like, alpha/beta, and Gas transport: ATC_RS05210, ATC_RS09585, Atc_1930, ATC_RS09595, dsbD, cutA, ATC_RS09825, Cyanoglobin-2, ATC_RS09835, Atc_1979, Atc_1980, ATC_RS09855
Gas transport, and Response to metal ion: dsbD, cutA, ATC_RS09825, Cyanoglobin-2, ATC_RS09835
Mixed, incl. Ferrous iron binding, and Phosphoribosyl transferase domain: ATC_RS05205, amrA, amrB, amrS, ATC_RS08560
Response to pH, and Outer membrane lipoprotein Slp: ATC_RS03380, ATC_RS07220, ATC_RS07715, Atc_1546, ATC_RS07980
Mostly uncharacterized, incl. Sporulation, and DNA catabolic process: ATC_RS06310, ATC_RS06315, Atc_1265, ATC_RS17655, ATC_RS17340, ATC_RS06340, ATC_RS06345, ATC_RS06350, ATC_RS06355, ATC_RS06360, ATC_RS06365, ATC_RS15985, ATC_RS06375, ATC_RS06380, ATC_RS06385, ATC_RS17660, ATC_RS06395, ATC_RS06400, ATC_RS06405, ATC_RS06410, ATC_RS15990, ATC_RS06425, ATC_RS06430, ATC_RS06435
Mostly uncharacterized, incl. DNA catabolic process, and ParB-like nuclease domain: ATC_RS06375, ATC_RS06380, ATC_RS06385, ATC_RS17660, ATC_RS06395, ATC_RS06400, ATC_RS06405, ATC_RS06410, ATC_RS15990, ATC_RS06425, ATC_RS06430, ATC_RS06435
Mixed, incl. DNA catabolic process, and Single-stranded DNA binding: ATC_RS06375, ATC_RS06380, ATC_RS06385, ATC_RS17660, ATC_RS06395, ATC_RS06400, ATC_RS06405
Isopentenyl diphosphate metabolic process: ispH, ispE, ispG, ispF, ispD
Mixed, incl. ParB-like nuclease domain, and Helix-turn-helix XRE-family like proteins: ATC_RS06410, ATC_RS15990, ATC_RS06425, ATC_RS06430, ATC_RS06435
Mostly uncharacterized, incl. Sporulation, and L,D-transpeptidase catalytic domain-like: ATC_RS06310, ATC_RS06315, Atc_1265, ATC_RS17655, ATC_RS17340, ATC_RS06340, ATC_RS06345, ATC_RS06350, ATC_RS06355, ATC_RS06360, ATC_RS06365, ATC_RS15985
Mixed, incl. L,D-transpeptidase catalytic domain-like, and Transglycosylase SLT domain: ATC_RS17340, ATC_RS06340, ATC_RS06345, ATC_RS06350, ATC_RS06355
Mixed, incl. Biological process involved in interspecies interaction between organisms, and PIN domain: ATC_RS00555, ATC_RS00560, Atc_0112, Atc_0113, ATC_RS00570, ATC_RS00805, ATC_RS16850, ATC_RS02110, ATC_RS02115, ATC_RS18165, ATC_RS02120, vapC, ATC_RS02130, Atc_0434, ATC_RS18180, vapC-2, ATC_RS03685, Atc_0744, Atc_0745, ATC_RS03840, Atc_0772, ATC_RS04425, ATC_RS04430, ATC_RS17595, ATC_RS17600, Atc_0896, ATC_RS05440, wrbA, ATC_RS05450, ATC_RS05460, ATC_RS17465, ATC_RS17470, ATC_RS05645, ATC_RS05655, ATC_RS05710, ATC_RS05800, ATC_RS05875, ATC_RS07725, ATC_RS07730, ATC_RS09860, ATC_RS09865, ATC_RS09870, ATC_RS10375, ATC_RS10385, Atc_2082, ATC_RS10390, ATC_RS10395, ubiE
Mixed, incl. Biological process involved in interspecies interaction between organisms, and Ubiquinone and other terpenoid-quinone biosynthesis: ATC_RS00555, ATC_RS00560, Atc_0112, Atc_0113, ATC_RS00570, ATC_RS00805, ATC_RS16850, ATC_RS02110, ATC_RS02115, ATC_RS18165, ATC_RS02120, vapC, ATC_RS02130, Atc_0434, ATC_RS18180, ATC_RS05440, wrbA, ATC_RS05450, ATC_RS05460, ATC_RS17465, ATC_RS17470, ATC_RS05645, ATC_RS05655, ATC_RS05710, ATC_RS05800, ubiE
Mixed, incl. Defense response, and Toxin: ATC_RS00555, ATC_RS00560, Atc_0112, Atc_0113, ATC_RS00570, ATC_RS16850, ATC_RS02110, ATC_RS02115, ATC_RS18165, ATC_RS02120, vapC, ATC_RS02130, Atc_0434, ATC_RS18180, ATC_RS05460, ATC_RS17465, ATC_RS17470, ATC_RS05645, ATC_RS05655, ATC_RS05710, ATC_RS05800
Mixed, incl. Defense response, and Toxin: ATC_RS16850, ATC_RS02110, ATC_RS02115, ATC_RS18165, ATC_RS02120, vapC, ATC_RS02130, Atc_0434, ATC_RS18180, ATC_RS05460, ATC_RS17465, ATC_RS17470, ATC_RS05645, ATC_RS05655, ATC_RS05710, ATC_RS05800
Mixed, incl. Defense response, and DEAD-like helicases superfamily: ATC_RS02115, ATC_RS18165, ATC_RS02120, Atc_0434, ATC_RS18180, ATC_RS05800
Mixed, incl. DNA translocase activity, and N-6 DNA Methylase: ATC_RS05460, ATC_RS17465, ATC_RS17470, ATC_RS05645, ATC_RS05655, ATC_RS05710
Mixed, incl. Winged helix DNA-binding domain superfamily: ATC_RS00555, ATC_RS00560, Atc_0112, Atc_0113, ATC_RS00570
Ubiquinone and other terpenoid-quinone biosynthesis, and Regulation of cell killing: ATC_RS00805, ATC_RS05440, wrbA, ATC_RS05450, ubiE
Mostly uncharacterized, incl. PIN domain, and Helix-turn-helix XRE-family like proteins: vapC-2, ATC_RS03685, Atc_0744, Atc_0745, ATC_RS03840, Atc_0772, ATC_RS04425, ATC_RS04430, ATC_RS17595, ATC_RS17600, Atc_0896, ATC_RS05875, ATC_RS07725, ATC_RS07730, ATC_RS09860, ATC_RS09865, ATC_RS09870, ATC_RS10375, ATC_RS10385, Atc_2082, ATC_RS10390, ATC_RS10395
Mixed, incl. Helix-turn-helix XRE-family like proteins, and Toxin: vapC-2, ATC_RS03685, Atc_0744, Atc_0745, ATC_RS05875, ATC_RS07725, ATC_RS07730, ATC_RS09860, ATC_RS09865, ATC_RS09870, ATC_RS10395
Mixed, incl. TTHA1013/TTHA0281-like, and Helix-turn-helix XRE-family like proteins: ATC_RS03685, Atc_0744, Atc_0745, ATC_RS05875, ATC_RS07725, ATC_RS07730
